Organism: Cellulomonas shaoxiangyii. Proteins placed by automatic annotation (unreviewed entries).

Sub-pathway: 2-amino-4-hydroxy-6-hydroxymethyl-7,8-dihydropteridine diphosphate from 7,8-dihydroneopterin triphosphate
Step 4 of 4: 2-amino-4-hydroxy-6-hydroxymethyldihydropteridine diphosphokinase (EC 2.7.6.3); dihydroneopterin aldolase (EC 4.1.2.25). Genes: folK (E5225_14700, A0A4P7SK91)
  6-hydroxymethyl-7,8-dihydropterin + ATP = (7,8-dihydropterin-6-yl)methyl diphosphate + AMP + H(+) [RHEA:11412]
  7,8-dihydroneopterin = 6-hydroxymethyl-7,8-dihydropterin + glycolaldehyde [RHEA:10540]

Pathway: tetrahydrofolate biosynthesis (cofactor biosynthesis) in Cellulomonas shaoxiangyii.
